Membrane Metabolism in Sanguibacter suarezii NBRC 16159
Subsystem of EMBL GEMs Sanguibacter suarezii NBRC 16159, a genome-scale metabolic model of Sanguibacter suarezii NBRC 16159. It holds 9 reactions and 2 genes.
The model file names no subsystems; reactions are grouped by the subsystem or pathway that their identifiers have in BiGG, VMH, KEGG or MetaCyc, so a group may be only a fragment of its pathway.

- 3 H+ + (S)-Methylmalonyl-CoA + 2 NADPH + Arachidic acid -> CO2 + CoA + H2O + 2 NADP+ + Methyl behenic acid in the cytosol. FASm220, encoded by WP_083942381.1.
- 3 H+ + (S)-Methylmalonyl-CoA + 2 NADPH + Methyl behenic acid -> CO2 + CoA + H2O + 2 NADP+ + Dimethyl lignoceric acid in the cytosol. FASm240, encoded by WP_083942381.1.
- 3 H+ + (S)-Methylmalonyl-CoA + 2 NADPH + Dimethyl lignoceric acid -> CO2 + CoA + H2O + 2 NADP+ + Tri-methyl hexacosanoate in the cytosol. FASm260, encoded by WP_083942381.1.
- 3 H+ + (S)-Methylmalonyl-CoA + 2 NADPH + Tri-methyl hexacosanoate -> CO2 + CoA + H2O + 2 NADP+ + Tetra-methyl octacosanoate in the cytosol. FASm280, encoded by WP_083942381.1.
- 2 H+ + 2 Tetra-methyl octacosanoate + Phthiocerol A -> 2 H2O + Phthiocerol dimycocerosate A (Mtb) in the cytosol. PDIMAS, no gene assigned.
- 14 H+ + 2 Malonyl-CoA + 2 (S)-Methylmalonyl-CoA + 10 NADPH + Eicosanoyl-ACP (n-C20:0) -> 2 CO2 + 4 CoA + 5 H2O + 10 NADP+ + Phthiocerol precursor bound ACP in the cytosol. PREPTHS, encoded by WP_066465676.1 and WP_083942381.1.
- H2O + Phthiocerol precursor bound ACP -> Acyl carrier protein + H+ + Phthiocerol precursor in the cytosol. PREPHACPH, no gene assigned.
- H+ + Phthiocerol precursor -> CO2 + Phthiodolone in the cytosol. PHTHDLS, no gene assigned.
- S-Adenosyl-L-methionine + NADPH + Phthiodolone -> S-Adenosyl-L-homocysteine + NADP+ + Phthiocerol A in the cytosol. PHTHS, no gene assigned.

Genes: WP_083942381.1, WP_066465676.1